L-proline biosynthesis in Spiribacter curvatus

Class: Amino-acid biosynthesis. Proteins placed by automatic annotation (unreviewed entries).

Sub-pathway: L-glutamate 5-semialdehyde from L-glutamate
Step 1 of 2: glutamate 5-kinase (EC 2.7.2.11). Genes: proB (SPICUR_07530, U5T872)
  L-glutamate + ATP = L-glutamyl 5-phosphate + ADP [RHEA:14877]
Step 2 of 2: glutamate-5-semialdehyde dehydrogenase (EC 1.2.1.41). Genes: proA (SPICUR_08060, U5T837)
  L-glutamate 5-semialdehyde + phosphate + NADP(+) = L-glutamyl 5-phosphate + NADPH + H(+) [RHEA:19541]

Sub-pathway: L-proline from L-glutamate 5-semialdehyde
Step 1 of 1: pyrroline-5-carboxylate reductase (EC 1.5.1.2). Genes: proC (SPICUR_01695, U5T4V4)
  L-proline + NADP(+) = (S)-1-pyrroline-5-carboxylate + NADPH + 2 H(+) [RHEA:14109]
  L-proline + NAD(+) = (S)-1-pyrroline-5-carboxylate + NADH + 2 H(+) [RHEA:14105]
